Entner-Doudoroff pathway in Ruegeria pomeroyi DSS-3

Genome GCF_000011965.2 (Alphaproteobacteria); 1 of 1 orthologous groups present.

- Eda, 2-keto-3-deoxy-6-phosphogluconate aldolase (COG0800; EC 4.1.2.14): SPO_RS15365 (WP_011048725.1, 210 aa), SPO_RS21510 (WP_011242107.1, 219 aa)
